# Carotenoid biosynthesis - Micromonospora cathayae
KEGG pathway mcay00906
Organism: Micromonospora cathayae (Prokaryotes > Bacteria > Actinomycetota > Micromonospora)
The steps and any description are KEGG's general ones. This genome's genes are matched to them by orthology.
Only part of this genome's gene assignments is listed here.
Class: Metabolism > Metabolism of terpenoids and polyketides

## Reactions
* 15-cis-Phytoene => all-trans-Phytofluene. 15-cis-Phytoene + Acceptor <=> all-trans-Phytofluene + Reduced acceptor (R09692, EC 1.3.99.28, 1.3.99.29, 1.3.99.31). Catalysed by phytoene desaturase: crtI (PVK37_07275).
* all-trans-Phytofluene => all-trans-zeta-Carotene. all-trans-Phytofluene + Acceptor <=> all-trans-zeta-Carotene + Reduced acceptor (R04787, EC 1.3.99.28, 1.3.99.29, 1.3.99.31). Catalysed by phytoene desaturase: crtI.
* all-trans-zeta-Carotene => all-trans-Neurosporene. all-trans-zeta-Carotene + Reduced acceptor + Oxygen <=> all-trans-Neurosporene + 2 H2O + Acceptor (R04798, EC 1.3.99.26, 1.3.99.28, 1.3.99.31). Catalysed by phytoene desaturase: crtI.
* all-trans-Neurosporene => Lycopene. all-trans-Neurosporene + Reduced acceptor + Oxygen <=> Lycopene + Acceptor + 2 H2O (R04800, EC 1.3.99.26, 1.3.99.31). Catalysed by phytoene desaturase: crtI.
* gamma-Carotene => Chlorobactene. gamma-Carotene + 2 Acceptor <=> Chlorobactene + 2 Reduced acceptor (R07541, EC 1.3.99.39). Catalysed by carotenoid phi-ring synthase / carotenoid chi-ring synthase: PVK37_04035.
* beta-Carotene => beta-Isorenieratene. beta-Carotene + 2 Acceptor <=> beta-Isorenieratene + 2 Reduced acceptor (R07857, EC 1.3.99.39). Catalysed by carotenoid phi-ring synthase / carotenoid chi-ring synthase: PVK37_04035.
* beta-Isorenieratene => Isorenieratene. beta-Isorenieratene + 2 Acceptor <=> Isorenieratene + 2 Reduced acceptor (R07858, EC 1.3.99.39). Catalysed by carotenoid phi-ring synthase / carotenoid chi-ring synthase: PVK37_04035.
